# Phenylalanine metabolism - Rhizobium esperanzae
KEGG pathway rez00360
Organism: Rhizobium esperanzae (Prokaryotes > Bacteria > Alphaproteobacteria > Rhizobium)
Genes are placed on KEGG's reference pathway by orthology. The organism may not use every step.
Class: Metabolism > Amino acid metabolism

Reactions
- trans-Cinnamate => cis-3-(3-Carboxyethenyl)-3,5-cyclohexadiene-1,2-diol. trans-Cinnamate + Oxygen + NADH + H+ <=> cis-3-(3-Carboxyethenyl)-3,5-cyclohexadiene-1,2-diol + NAD+ (R06783, EC 1.14.12.19). Catalysed by 3-phenylpropionate/trans-cinnamate dioxygenase ferredoxin reductase component: AMJ99_PC00454, AMJ99_CH02801, AMJ99_CH01466; 3-phenylpropionate/trans-cinnamate dioxygenase ferredoxin component: AMJ99_PC00455, AMJ99_CH02799.
- 5-Carboxy-2-pentenoyl-CoA => (3S)-3-Hydroxyadipyl-CoA. 5-Carboxy-2-pentenoyl-CoA + H2O <=> (3S)-3-Hydroxyadipyl-CoA (R06942, EC 4.2.1.17). Catalysed by enoyl-CoA hydratase: fadB (AMJ99_CH00369).
- (3S)-3-Hydroxyadipyl-CoA => 3-Oxoadipyl-CoA. (3S)-3-Hydroxyadipyl-CoA + NAD+ <=> 3-Oxoadipyl-CoA + NADH + H+ (R06941, EC 1.1.1.157). Catalysed by 3-hydroxybutyryl-CoA dehydrogenase: hbdA (AMJ99_CH04068).
- Phenylpropanoate => cis-3-(Carboxy-ethyl)-3,5-cyclo-hexadiene-1,2-diol. Phenylpropanoate + Oxygen + NADH + H+ <=> cis-3-(Carboxy-ethyl)-3,5-cyclo-hexadiene-1,2-diol + NAD+ (R06782, EC 1.14.12.19). Catalysed by 3-phenylpropionate/trans-cinnamate dioxygenase ferredoxin reductase component: AMJ99_PC00454, AMJ99_CH02801, AMJ99_CH01466; 3-phenylpropionate/trans-cinnamate dioxygenase ferredoxin component: AMJ99_PC00455, AMJ99_CH02799.
- Phenylpyruvate <=> L-Phenylalanine. L-Phenylalanine + 2-Oxoglutarate <=> Phenylpyruvate + L-Glutamate (R00694, EC 2.6.1.1, 2.6.1.57, 2.6.1.9). Catalysed by aspartate aminotransferase: aatA-2 (AMJ99_PA00254), aatA-1 (AMJ99_CH03204), AMJ99_CH02109; histidinol-phosphate aminotransferase: hisC-1 (AMJ99_CH04085), hisC-3 (AMJ99_PB00280), hisC-2 (AMJ99_CH04288), AMJ99_CH01449; aromatic-amino-acid transaminase: AMJ99_PD00365.
- D-Phenylalanine => Phenylpyruvate. D-Phenylalanine + H2O + Quinone <=> Phenylpyruvate + Ammonia + Hydroquinone (R01374, EC 1.4.5.1). Catalysed by D-amino-acid dehydrogenase: dadA (AMJ99_PD00514).
- Phenylpyruvate => 2-Hydroxyphenylacetate. Phenylpyruvate + Oxygen <=> 2-Hydroxyphenylacetate + CO2 (R01372, EC 1.13.11.27). Catalysed by 4-hydroxyphenylpyruvate dioxygenase: AMJ99_CH01867.
- D-Phenylalanine <=> Phenylpyruvate. D-Phenylalanine + 2-Oxoglutarate <=> Phenylpyruvate + D-Glutamate (R01582, EC 2.6.1.21). Catalysed by D-alanine transaminase: dat (AMJ99_CH02117).
- 2-Phenylacetamide => Phenylacetic acid. 2-Phenylacetamide + H2O <=> Phenylacetic acid + Ammonia (R02540, EC 3.5.1.4). Catalysed by amidase: AMJ99_PD00203.
- L-Phenylalanine => N-Acetyl-L-phenylalanine. Acetyl-CoA + L-Phenylalanine <=> CoA + N-Acetyl-L-phenylalanine (R00693, EC 2.3.1.53). Catalysed by L-phenylalanine/L-methionine N-acetyltransferase: AMJ99_CH02998.
- L-Phenylalanine => 2-Phenylacetamide. L-Phenylalanine + Oxygen <=> 2-Phenylacetamide + CO2 (R00698, EC 1.11.1.21). Catalysed by catalase-peroxidase: katG (AMJ99_PD00005).
- Phenethylamine <=> Phenylacetaldehyde. Phenethylamine + Oxygen + H2O <=> Phenylacetaldehyde + Ammonia + Hydrogen peroxide (R02613, EC 1.4.3.4). Catalysed by monoamine oxidase: AMJ99_PC00420.
- L-Phenylalanine => L-Tyrosine. Tetrahydrobiopterin + L-Phenylalanine + Oxygen <=> Dihydrobiopterin + L-Tyrosine + H2O (R01795, EC 1.14.16.1). Catalysed by phenylalanine-4-hydroxylase: phhA (AMJ99_CH01864).
- Phenylethyl alcohol <=> Phenylacetaldehyde. Phenylethyl alcohol + NAD+ <=> Phenylacetaldehyde + NADH + H+ (R02611, EC 1.1.1.90). Catalysed by aryl-alcohol dehydrogenase: AMJ99_PB00155, AMJ99_PB00161.
